Organism: Bradyrhizobium manausense. Proteins placed by automatic annotation (unreviewed entries).

Sub-pathway: 2-amino-4-hydroxy-6-hydroxymethyl-7,8-dihydropteridine diphosphate from 7,8-dihydroneopterin triphosphate
Step 3 of 4: dihydroneopterin aldolase (EC 4.1.2.25). Genes: AOQ71_26620 (A0A0R3D8S8)
  7,8-dihydroneopterin = 6-hydroxymethyl-7,8-dihydropterin + glycolaldehyde [RHEA:10540]

Sub-pathway: 7,8-dihydrofolate from 2-amino-4-hydroxy-6-hydroxymethyl-7,8-dihydropteridine diphosphate and 4-aminobenzoate
Step 1 of 2: dihydropteroate synthase (EC 2.5.1.15). Genes: AOQ71_26625 (A0A0R3DFB6)
  (7,8-dihydropterin-6-yl)methyl diphosphate + 4-aminobenzoate = 7,8-dihydropteroate + diphosphate [RHEA:19949]
Step 2 of 2: tetrahydrofolate synthase (EC 6.3.2.17); dihydrofolate synthase (EC 6.3.2.12). Genes: AOQ71_24705 (A0A0R3DB08)
  (6S)-5,6,7,8-tetrahydrofolyl-(gamma-L-Glu)(n) + L-glutamate + ATP = (6S)-5,6,7,8-tetrahydrofolyl-(gamma-L-Glu)(n+1) + ADP + phosphate + H(+) [RHEA:10580]
  7,8-dihydropteroate + L-glutamate + ATP = 7,8-dihydrofolate + ADP + phosphate + H(+) [RHEA:23584]
  (6R)-5,10-methylenetetrahydrofolyl-(gamma-L-Glu)(n) + L-glutamate + ATP = (6R)-5,10-methylenetetrahydrofolyl-(gamma-L-Glu)(n+1) + ADP + phosphate + H(+) [RHEA:51912]
  10-formyltetrahydrofolyl-(gamma-L-Glu)(n) + L-glutamate + ATP = 10-formyltetrahydrofolyl-(gamma-L-Glu)(n+1) + ADP + phosphate + H(+) [RHEA:51904]

Sub-pathway: 5,6,7,8-tetrahydrofolate from 7,8-dihydrofolate
Step 1 of 1: dihydrofolate reductase (EC 1.5.1.3). Genes: AOQ71_13925 (A0A0R3DV68)
  (6S)-5,6,7,8-tetrahydrofolate + NADP(+) = 7,8-dihydrofolate + NADPH + H(+) [RHEA:15009]

Not placed at a step:
Other members. Genes: AOQ71_26615 (A0A0R3DGB5)

Pathway: tetrahydrofolate biosynthesis (cofactor biosynthesis) in Bradyrhizobium manausense.
